A KEGG organism pathway
Organism: Microbacterium wangruii (Prokaryotes > Bacteria > Actinomycetota > Microbacterium)
Projected from a reference pathway through KEGG orthologs, so not all of it need apply to this organism.
Only part of this genome's gene assignments is listed here.

Genes:
bsh (QNO26_07855): choloylglycine hydrolase [K01442; EC 3.5.1.24]

Name of this pathway: Secondary bile acid biosynthesis - Microbacterium wangruii
KEGG pathway mwn00121
Class: Metabolism > Lipid metabolism

The secondary bile acids are derived from the primary bile acids by the enzymatic action of intestinal bacteria through the process of deconjugation and dehydroxylation. The secondary bile acids in humans include deoxycholic acid and lithocholic acid, formed from the 7alpha-dehydroxylation of cholic acid and chenodeoxycholic acid, respectively.
